Urate degradation in Pseudonocardia alni

Class: Purine metabolism. Proteins placed by automatic annotation (unreviewed entries).

Sub-pathway: (S)-allantoin from urate
Step 1 of 3: factor independent urate hydroxylase (EC 1.7.3.3). Genes: HDA37_000337 (A0A852W394)
  urate + O2 + H2O = 5-hydroxyisourate + H2O2 [RHEA:21368]
